Organism: Streptomyces dioscori. Proteins placed by automatic annotation (unreviewed entries).

Sub-pathway: UDP-alpha-D-glucuronate from UDP-alpha-D-glucose
Step 1 of 1: UDP-glucose 6-dehydrogenase (EC 1.1.1.22). Genes: C6Y14_42025 (A0A2P8PTY5), C6Y14_42230 (A0A2P8PU32), C6Y14_14140 (A0A2P8Q826)
  UDP-alpha-D-glucose + 2 NAD(+) + H2O = UDP-alpha-D-glucuronate + 2 NADH + 3 H(+) [RHEA:23596]

Pathway: UDP-alpha-D-glucuronate biosynthesis (nucleotide-sugar biosynthesis) in Streptomyces dioscori.
